Clusters of the STRING functional association network
Organism: Phoenix dactylifera

Plant PDR ABC transporter associated, and ABC transporter: LOC103699616, LOC103699595, LOC103700034, LOC103709922, LOC103722226, LOC103724259, LOC103700386, LOC103724353, LOC103698927, LOC103718385, LOC103721783
ABC transporter, and ABC-2 type transporter: LOC103699616, LOC103699595, LOC103700034, LOC103709922, LOC103700386, LOC103724353
ABC-transporter N-terminal, and Beta-galactosidase jelly roll domain: LOC103696113, LOC103696677, LOC103697148, LOC103698324, LOC103704182, LOC103704782, LOC103708414, LOC103711178, LOC103714434, LOC103714592, LOC103717842, LOC103722455, LOC103723696, LOC103722896, LOC103696114
ABC-transporter N-terminal, and ABC transporters: LOC103697148, LOC103704182, LOC103708414, LOC103714592, LOC103717842
ABC-transporter N-terminal, and Calcineurin-like phosphoesterase: LOC103696113, LOC103711178, LOC103714434, LOC103722455, LOC103723696, LOC103696114
Mixed, incl. Cathepsin propeptide inhibitor domain (I29), and Mitochondrial ADP transmembrane transport: LOC103695678, LOC103695692, LOC103699121, LOC103699333, LOC103699563, LOC103700484, LOC103700995, LOC103701938, LOC103702317, LOC103704202, LOC103704333, LOC103705273, LOC103705499, LOC103705831, LOC103706705, LOC103707326, LOC103708701, LOC103708785, LOC103709217, LOC103709356, LOC103709675, LOC103710571, LOC103711928, LOC103712059, LOC103712021, LOC103713566, LOC103714064, LOC103714409, LOC103714561, LOC103716530, LOC103717155, LOC103717552, LOC103719791, LOC103720654, LOC103721654, LOC103721939, LOC103722889, LOC103723692, LOC103724365, LOC103720612, LOC103707185, LOC103708101, LOC103711367, LOC103717819, LOC113460931
Mixed, incl. Cathepsin propeptide inhibitor domain (I29), and Mitochondrial ADP transmembrane transport: LOC103695678, LOC103695692, LOC103699121, LOC103699333, LOC103700995, LOC103701938, LOC103702317, LOC103704202, LOC103704333, LOC103705273, LOC103705499, LOC103705831, LOC103706705, LOC103707326, LOC103708701, LOC103708785, LOC103709217, LOC103709356, LOC103709675, LOC103710571, LOC103711928, LOC103712059, LOC103712021, LOC103713566, LOC103714064, LOC103714409, LOC103716530, LOC103717552, LOC103719791, LOC103720654, LOC103721654, LOC103721939, LOC103722889, LOC103723692, LOC103724365, LOC103720612, LOC103707185, LOC103711367, LOC103717819, LOC113460931
Mixed, incl. Granulin, and Mitochondrial ADP transmembrane transport: LOC103695692, LOC103699121, LOC103700995, LOC103701938, LOC103702317, LOC103704202, LOC103704333, LOC103705273, LOC103705499, LOC103705831, LOC103706705, LOC103707326, LOC103708701, LOC103708785, LOC103709217, LOC103709356, LOC103709675, LOC103710571, LOC103711928, LOC103712059, LOC103712021, LOC103713566, LOC103714064, LOC103714409, LOC103717552, LOC103719791, LOC103720654, LOC103721939, LOC103722889, LOC103723692, LOC103724365, LOC103720612, LOC103707185, LOC103711367, LOC103717819
Mixed, incl. Granulin, and Mitochondrial ADP transmembrane transport: LOC103695692, LOC103699121, LOC103702317, LOC103704202, LOC103704333, LOC103705273, LOC103705499, LOC103706705, LOC103707326, LOC103708701, LOC103708785, LOC103709217, LOC103709356, LOC103709675, LOC103710571, LOC103711928, LOC103712059, LOC103712021, LOC103713566, LOC103714064, LOC103714409, LOC103717552, LOC103719791, LOC103720654, LOC103721939, LOC103723692, LOC103724365, LOC103720612, LOC103707185, LOC103711367
Mixed, incl. Granulin, and Mitochondrial ADP transmembrane transport: LOC103695692, LOC103699121, LOC103702317, LOC103704333, LOC103705273, LOC103706705, LOC103707326, LOC103708785, LOC103709217, LOC103709356, LOC103709675, LOC103710571, LOC103711928, LOC103712059, LOC103712021, LOC103713566, LOC103714064, LOC103714409, LOC103719791, LOC103721939, LOC103723692, LOC103724365, LOC103720612, LOC103707185, LOC103711367
Mixed, incl. Granulin, and Mitochondrial ADP transmembrane transport: LOC103695692, LOC103704333, LOC103705273, LOC103706705, LOC103707326, LOC103708785, LOC103709217, LOC103709356, LOC103710571, LOC103711928, LOC103712059, LOC103712021, LOC103713566, LOC103714064, LOC103714409, LOC103719791, LOC103721939, LOC103724365, LOC103707185, LOC103711367
Mixed, incl. Granulin, and Fumarate transport: LOC103695692, LOC103705273, LOC103706705, LOC103707326, LOC103709356, LOC103710571, LOC103711928, LOC103712059, LOC103712021, LOC103714064, LOC103714409, LOC103719791, LOC103724365, LOC103707185, LOC103711367
Granulin, and Fumarate transport: LOC103695692, LOC103706705, LOC103707326, LOC103709356, LOC103710571, LOC103711928, LOC103712059, LOC103712021, LOC103714409, LOC103724365
Granulin, and Fumarate transport: LOC103695692, LOC103706705, LOC103712059, LOC103712021, LOC103714409
Granulin, and Fumarate transport: LOC103707326, LOC103709356, LOC103710571, LOC103711928, LOC103724365
Papain family cysteine protease, and Saposin (B) Domains: LOC103695876, LOC103696640, LOC103696984, LOC103700159, LOC103700213, LOC103700286, LOC103700470, LOC103700710, LOC103702035, LOC103704544, LOC103704943, LOC103712178, LOC103712706, LOC103712939, LOC103713171, LOC103714563, LOC103717420, LOC103718784, LOC103722754, LOC103718377, LOC103721950, LOC113461909, LOC103702109, LOC103721446, LOC113463353
Papain family cysteine protease, and Papain family cysteine protease: LOC103695876, LOC103696640, LOC103696984, LOC103700286, LOC103700470, LOC103700710, LOC103702035, LOC103704544, LOC103712178, LOC103712706, LOC103712939, LOC103717420, LOC103722754, LOC103718377, LOC113461909, LOC103702109, LOC103721446, LOC113463353
Papain family cysteine protease, and Papain family cysteine protease: LOC103695876, LOC103696640, LOC103696984, LOC103700286, LOC103700470, LOC103700710, LOC103712178, LOC103718377, LOC113461909, LOC103721446, LOC113463353
Papain family cysteine protease, and Protein storage vacuole organization: LOC103696640, LOC103696984, LOC103712178, LOC103718377, LOC113461909
Saposin (B) Domains, and Cathepsin propeptide inhibitor domain (I29): LOC103700159, LOC103713171, LOC103714563, LOC103718784, LOC103721950
Papain family cysteine protease, and Xylanase inhibitor C-terminal: LOC103701340, LOC103712383, LOC103714489, LOC103718187, LOC103719968, LOC113463783
Mixed, incl. Protein initiator methionine removal, and Preribosome, large subunit precursor: LOC103695454, LOC103696940, LOC103696939, LOC103708255, LOC103718246, LOC103719147
Serine carboxypeptidase, and Xylanase inhibitor C-terminal: LOC103697076, LOC103697491, LOC103697795, LOC103697951, LOC103698893, LOC103699190, LOC103699991, LOC103701082, LOC103701864, LOC103702566, LOC103702565, LOC103703437, LOC103704854, LOC103706548, LOC103707432, LOC103708208, LOC103708204, LOC103712488, LOC103713998, LOC103713928, LOC103714138, LOC103714185, LOC103714491, LOC103714658, LOC103715247, LOC103715606, LOC103715771, LOC103716440, LOC103716573, LOC103716923, LOC103718598, LOC103719226, LOC103719313, LOC103723784, LOC108511019, LOC108511328, LOC103707550, LOC103707552, LOC103707551, LOC103722901, LOC108511888, LOC103698042, LOC113461201, LOC103702332, LOC103703338, LOC113462750, LOC103705757, LOC103710847, LOC103712487, LOC103713221, LOC113463660, LOC103721769
Serine carboxypeptidase, and Xylanase inhibitor C-terminal: LOC103697076, LOC103697491, LOC103697795, LOC103697951, LOC103699190, LOC103699991, LOC103701082, LOC103701864, LOC103702566, LOC103702565, LOC103703437, LOC103704854, LOC103706548, LOC103707432, LOC103708208, LOC103708204, LOC103712488, LOC103713998, LOC103713928, LOC103714138, LOC103714185, LOC103714491, LOC103714658, LOC103715771, LOC103716440, LOC103716923, LOC103718598, LOC103719226, LOC103719313, LOC103723784, LOC108511019, LOC108511328, LOC103707550, LOC103707552, LOC103707551, LOC103722901, LOC108511888, LOC103698042, LOC113461201, LOC103702332, LOC103703338, LOC113462750, LOC103705757, LOC103710847, LOC103712487, LOC113463660, LOC103721769
Serine carboxypeptidase, and Xylanase inhibitor C-terminal: LOC103697076, LOC103697491, LOC103697795, LOC103697951, LOC103699190, LOC103701864, LOC103702566, LOC103702565, LOC103703437, LOC103704854, LOC103706548, LOC103707432, LOC103712488, LOC103713998, LOC103714138, LOC103714185, LOC103714658, LOC103715771, LOC103716440, LOC103716923, LOC103718598, LOC103719226, LOC108511019, LOC108511328, LOC103707550, LOC103707551, LOC103722901, LOC103698042, LOC113461201, LOC103702332, LOC103703338, LOC113462750, LOC103705757, LOC103710847, LOC103712487, LOC113463660, LOC103721769
Serine carboxypeptidase, and Xylanase inhibitor N-terminal: LOC103697491, LOC103697795, LOC103697951, LOC103699190, LOC103701864, LOC103702566, LOC103702565, LOC103703437, LOC103704854, LOC103706548, LOC103707432, LOC103712488, LOC103713998, LOC103714138, LOC103714185, LOC103714658, LOC103716440, LOC103716923, LOC103718598, LOC103719226, LOC108511328, LOC103707550, LOC103722901, LOC103698042, LOC113461201, LOC103703338, LOC113462750, LOC103705757, LOC103710847, LOC113463660, LOC103721769
Serine carboxypeptidase, and Eukaryotic aspartyl protease: LOC103697491, LOC103697795, LOC103697951, LOC103699190, LOC103702565, LOC103704854, LOC103714138, LOC103714185, LOC103716923, LOC103719226, LOC103705757, LOC113463660, LOC103721769
Serine carboxypeptidase: LOC103697795, LOC103697951, LOC103699190, LOC103702565, LOC103714138, LOC113463660, LOC103721769
Serine carboxypeptidase, and Galactose binding lectin domain: LOC103701864, LOC103702566, LOC103703437, LOC103706548, LOC103707432, LOC103712488, LOC103716440, LOC103718598, LOC108511328, LOC103707550, LOC103722901, LOC103698042, LOC103703338, LOC113462750, LOC103710847
Serine carboxypeptidase, and Saposin-like type B, region 1: LOC103701864, LOC103702566, LOC103703437, LOC103707432, LOC103716440, LOC103718598, LOC103707550, LOC103722901, LOC103703338, LOC113462750
Beta-galactosidase jelly roll domain, and Serine carboxypeptidase: LOC103701864, LOC103702566, LOC103718598, LOC103722901, LOC113462750
Saposin-like type B, region 1, and Serine carboxypeptidase: LOC103703437, LOC103707432, LOC103716440, LOC103707550, LOC103703338
Glycosyl hydrolases family 35, and Keratan sulfate degradation: LOC103706548, LOC103712488, LOC108511328, LOC103698042, LOC103710847
Serine carboxypeptidase, and Eukaryotic aspartyl protease: LOC103699991, LOC103701082, LOC103708204, LOC103713928, LOC103719313, LOC108511888
Rhodanese Homology Domain, and Eukaryotic aspartyl protease: LOC103706051, LOC103707429, LOC103707741, LOC103707949, LOC108511224
tRNA aminoacylation for protein translation: LOC103695586, LOC103695975, LOC103696183, LOC103696254, LOC103697015, LOC103697510, LOC103697704, LOC103698823, LOC103698899, LOC103699017, LOC103699133, LOC103699146, LOC103699295, LOC103699775, LOC103700835, LOC103702454, LOC103705215, LOC103706108, LOC103706072, LOC103706549, LOC103706692, LOC103706638, LOC103707436, LOC103708907, LOC103709145, LOC103709900, LOC103710988, LOC103710939, LOC103711514, LOC103711566, LOC103712813, LOC103712898, LOC103714884, LOC103715796, LOC103716533, LOC103717172, LOC103719569, LOC103721234, LOC103721574, LOC103721780, LOC103721827, LOC103723528, LOC103696373, LOC103697916, LOC103699697, LOC103698470, LOC103704979, LOC103707465, LOC103714920, LOC103721570, LOC103696235, LOC103700741, LOC103705321, LOC103710481, LOC103715927, LOC103714806, LOC103720814
Beta-galactosidase, and Protein of unknown function (DUF1644): LOC103695794, LOC103697723, LOC103709584, LOC103701838, LOC103710685, LOC103718637
Mixed, incl. Serine carboxypeptidase, and Plant-type cell wall modification: LOC103700878, LOC103700952, LOC103701652, LOC103704743, LOC103706170, LOC103708494, LOC103711936, LOC103712518, LOC103712680, LOC103713641, LOC103714867, LOC103716803, LOC103719541, LOC103723603, LOC103723972, LOC103719115
Mixed, incl. Serine carboxypeptidase S28, and Trypsin-like peptidase domain: LOC103708494, LOC103711936, LOC103712518, LOC103713641, LOC103714867, LOC103719541
tRNA Aminoacylation: LOC103695586, LOC103695975, LOC103696183, LOC103696254, LOC103697015, LOC103697510, LOC103697704, LOC103698823, LOC103698899, LOC103699775, LOC103700835, LOC103702454, LOC103705215, LOC103706108, LOC103706549, LOC103706692, LOC103706638, LOC103707436, LOC103708907, LOC103709145, LOC103709900, LOC103710988, LOC103710939, LOC103711514, LOC103711566, LOC103712813, LOC103712898, LOC103714884, LOC103715796, LOC103716533, LOC103717172, LOC103719569, LOC103721234, LOC103721574, LOC103721780, LOC103723528, LOC103696373, LOC103697916, LOC103698470, LOC103704979, LOC103707465, LOC103714920, LOC103721570, LOC103705321, LOC103710481, LOC103715927, LOC103714806, LOC103720814
